A KEGG organism pathway
Organism: Nomascus leucogenys (northern white-cheeked gibbon) (Eukaryotes > Animals > Mammals > Primates)
Derived from the reference map by orthology, which does not show that the pathway is active here.

Interactions and regulation (reference wiring, genes placed by orthology)
  Key: -> activation, -| inhibition, => induced expression, =| repressed expression, --- binding, -+- dissociation, ..> indirect effect, -/- lost interaction, ... state change.
  100607246 [CSNK1E] phosphorylates PER2
  PER2 -> the complex of 100607246 [CSNK1E] + PER2
  the complex of 100607246 [CSNK1E] + PER2 ... the complex of 100607246 [CSNK1E] + PER2
  the complex of 100607246 [CSNK1E] + PER2 ... the complex of 100607246 [CSNK1E] + PER2
  the complex of 100607246 [CSNK1E] + PER2 -| the complex of BMAL1 + CLOCK
  the complex of BMAL1 + CLOCK => PER2; HLF
  HLF => CLOCK; BMAL1
  the complex of LSM12 + ATXN2/ATXN2L -> PER2 (indirect effect)

Genes
  CLOCK (100606130): circadian locomoter output cycles protein kaput isoform X1 [K02223; EC 2.3.1.48]
  BMAL1 (100601785): aryl hydrocarbon receptor nuclear translocator-like protein 1 isoform X1 [K02296]
  PER2 (100596712): period circadian protein homolog 2 isoform X2 [K02633]
  GSK3B (100606885): glycogen synthase kinase-3 beta isoform X1 [K03083; EC 2.7.11.26]
  100607246: casein kinase I isoform X1 [K08960; EC 2.7.11.1]
  HLF (100596674): hepatic leukemia factor [K09057]
  ATXN2 (100591405): ataxin-2 isoform X13 [K23625]
  ATXN2L (100603053): ataxin-2-like protein isoform X1 [K23625]
  LSM12 (100584957): protein LSM12 [K23643]

Name of this pathway: Circadian rhythm - fly - Nomascus leucogenys (northern white-cheeked gibbon)
KEGG pathway nle04711
Class: Organismal Systems > Environmental adaptation
